# Coenzyme metabolism > prenylquinone biosynthesis > solanesyl diphosphate synthase activities

Organism: Oryza sativa Japonica Group
Source: MapMan bin assignment (MapMan store resource 541)

Coenzyme metabolism > prenylquinone biosynthesis > solanesyl diphosphate synthase activities > solanesyl diphosphate synthase (SPS1/2) (2):
LOC4351957, LOC9267741

Coenzyme metabolism > prenylquinone biosynthesis > solanesyl diphosphate synthase activities > trans-long-chain prenyl diphosphate synthase (PPPS) (2):
LOC4341844, LOC9272514

Identifier: 7.8.2
Parent bin: Coenzyme metabolism > prenylquinone biosynthesis
Child terms with annotated genes: Coenzyme metabolism > prenylquinone biosynthesis > solanesyl diphosphate synthase activities > solanesyl diphosphate synthase (SPS1/2) (2); Coenzyme metabolism > prenylquinone biosynthesis > solanesyl diphosphate synthase activities > trans-long-chain prenyl diphosphate synthase (PPPS) (2)
